Plant cellulose biosynthesis in Capsicum annuum

Class: Glycan metabolism. Proteins placed by automatic annotation (unreviewed entries).

Member: cellulose synthase (UDP-forming) (EC 2.4.1.12). Genes: T459_02508 (A0A1U8DT48), T459_30521 (A0A1U8ET37), T459_29958 (A0A1U8EU17), T459_30455 (A0A1U8EU42), T459_12443 (A0A1U8GEA7), T459_12620 (A0A1U8GMK2), T459_18818 (A0A1U8H8R9), T459_08425 (A0A2G2ZWG7), T459_05382 (A0A2G3A7N2)
  [(1->4)-beta-D-glucosyl](n) + UDP-alpha-D-glucose = [(1->4)-beta-D-glucosyl](n+1) + UDP + H(+) [RHEA:19929]
